A KEGG organism pathway
Organism: Pasteurella multocida ATCC 43137 (Prokaryotes > Bacteria > other Gammaproteobacteria > Pasteurella)
Genes are placed on KEGG's reference pathway by orthology. The organism may not use every step.

Reaction sequence 1:
Step 1: Oxaloacetate => Phosphoenolpyruvate. ATP + Oxaloacetate <=> ADP + Phosphoenolpyruvate + CO2 (R00341, EC 4.1.1.49). Catalysed by phosphoenolpyruvate carboxykinase (ATP): pckA (DR93_386).
Step 2: Phosphoenolpyruvate <=> 2-Phospho-D-glycerate. 2-Phospho-D-glycerate <=> Phosphoenolpyruvate + H2O (R00658, EC 4.2.1.11). Catalysed by enolase 1/2/3: eno (DR93_64).
Step 3: 2-Phospho-D-glycerate <=> 3-Phospho-D-glycerate (R01518, EC 5.4.2.11). Catalysed by 2,3-bisphosphoglycerate-dependent phosphoglycerate mutase: DR93_354.
Step 4: 3-Phospho-D-glycerate <=> 3-Phospho-D-glyceroyl phosphate. ATP + 3-Phospho-D-glycerate <=> ADP + 3-Phospho-D-glyceroyl phosphate (R01512, EC 2.7.2.3). Catalysed by phosphoglycerate kinase: pgk (DR93_74).
Step 5: 3-Phospho-D-glyceroyl phosphate <=> D-Glyceraldehyde 3-phosphate. D-Glyceraldehyde 3-phosphate + Orthophosphate + NAD+ <=> 3-Phospho-D-glyceroyl phosphate + NADH + H+ (R01061, EC 1.2.1.12). Catalysed by glyceraldehyde 3-phosphate dehydrogenase (phosphorylating): gap (DR93_1059).
Step 6: D-Glyceraldehyde 3-phosphate <=> Glycerone phosphate (R01015, EC 5.3.1.1). Catalysed by triosephosphate isomerase (TIM): tpiA (DR93_559), tpiA (DR93_722).
Step 7: Glycerone phosphate + D-Glyceraldehyde 3-phosphate <=> D-Fructose 1,6-bisphosphate. D-Fructose 1,6-bisphosphate <=> Glycerone phosphate + D-Glyceraldehyde 3-phosphate (R01068, EC 4.1.2.13). Catalysed by fructose-bisphosphate aldolase, class II: DR93_223, fbaA (DR93_73).
Step 8: D-Fructose 1,6-bisphosphate => D-Fructose 6-phosphate. D-Fructose 1,6-bisphosphate + H2O <=> D-Fructose 6-phosphate + Orthophosphate (R00762, EC 3.1.3.11). Catalysed by fructose-1,6-bisphosphatase II: glpX (DR93_323); fructose-1,6-bisphosphatase I: DR93_1051.

Reaction sequence 2:
Step 1: Pyruvate + Thiamin diphosphate => 2-(alpha-Hydroxyethyl)thiamine diphosphate. Pyruvate + Thiamin diphosphate <=> 2-(alpha-Hydroxyethyl)thiamine diphosphate + CO2 (R00014, EC 1.2.4.1). Catalysed by pyruvate dehydrogenase E1 component: aceE (DR93_1736).
Step 2: 2-(alpha-Hydroxyethyl)thiamine diphosphate + Enzyme N6-(lipoyl)lysine <=> [Dihydrolipoyllysine-residue acetyltransferase] S-acetyldihydrolipoyllysine + Thiamin diphosphate (R03270, EC 1.2.4.1). Catalysed by pyruvate dehydrogenase E1 component: aceE.
Step 3: [Dihydrolipoyllysine-residue acetyltransferase] S-acetyldihydrolipoyllysine <=> Acetyl-CoA + Enzyme N6-(dihydrolipoyl)lysine. Acetyl-CoA + Enzyme N6-(dihydrolipoyl)lysine <=> CoA + [Dihydrolipoyllysine-residue acetyltransferase] S-acetyldihydrolipoyllysine (R02569, EC 2.3.1.12). Catalysed by pyruvate dehydrogenase E2 component (dihydrolipoyllysine-residue acetyltransferase): aceF (DR93_1735).
- Alternative to steps 1-3: Pyruvate => Acetyl-CoA. Pyruvate + CoA + NAD+ <=> Acetyl-CoA + CO2 + NADH + H+ (R00209, EC 1.2.1.104). Catalysed by pyruvate dehydrogenase E1 component: aceE; dihydrolipoyl dehydrogenase: lpdA (DR93_1734); pyruvate dehydrogenase E2 component (dihydrolipoyllysine-residue acetyltransferase): aceF.
Step 4: Enzyme N6-(dihydrolipoyl)lysine <=> Enzyme N6-(lipoyl)lysine. Enzyme N6-(dihydrolipoyl)lysine + NAD+ <=> Enzyme N6-(lipoyl)lysine + NADH + H+ (R07618, EC 1.8.1.4). Catalysed by dihydrolipoyl dehydrogenase: lpdA.

Reaction sequence 3 (genes listed for only part of it):
Step 1: alpha-D-Glucose => alpha-D-Glucose 6-phosphate. Reaction R01786 or R02189 or R09085. No gene is listed for this step.
Step 2: alpha-D-Glucose 6-phosphate <=> D-Fructose 6-phosphate (R13199, EC 5.3.1.9). Catalysed by glucose-6-phosphate isomerase: pgi (DR93_1189).
Step 3: D-Fructose 6-phosphate => D-Fructose 1,6-bisphosphate. ATP + D-Fructose 6-phosphate <=> ADP + D-Fructose 1,6-bisphosphate (R00756, EC 2.7.1.11). Catalysed by 6-phosphofructokinase 1: pfkA (DR93_2004).
Step 4: D-Fructose 1,6-bisphosphate <=> Glycerone phosphate + D-Glyceraldehyde 3-phosphate. Reaction R01068 (DR93_223, fbaA), as in step 7 of reaction sequence 1.
Step 5: Glycerone phosphate <=> D-Glyceraldehyde 3-phosphate. Reaction R01015 (tpiA), as in step 6 of reaction sequence 1.
Step 6: D-Glyceraldehyde 3-phosphate <=> 3-Phospho-D-glyceroyl phosphate. Reaction R01061 (gap), as in step 5 of reaction sequence 1.
Step 7: 3-Phospho-D-glyceroyl phosphate <=> 3-Phospho-D-glycerate. Reaction R01512 (pgk), as in step 4 of reaction sequence 1.
Step 8: 3-Phospho-D-glycerate <=> 2-Phospho-D-glycerate. Reaction R01518 (DR93_354), as in step 3 of reaction sequence 1.
Step 9: 2-Phospho-D-glycerate <=> Phosphoenolpyruvate. Reaction R00658 (eno), as in step 2 of reaction sequence 1.
Step 10: Phosphoenolpyruvate => Pyruvate. ATP + Pyruvate <=> ADP + Phosphoenolpyruvate (R00200, EC 2.7.1.40). Catalysed by pyruvate kinase: pyk (DR93_1483).

Further reactions:
- alpha-D-Glucose <=> beta-D-Glucose (R01602, EC 5.1.3.3). Catalysed by aldose 1-epimerase: galM (DR93_935).
- alpha-D-Glucose 6-phosphate <=> beta-D-Glucose 6-phosphate (R02739, EC 5.1.3.15, 5.3.1.9). Catalysed by glucose-6-phosphate 1-epimerase: DR93_1378, DR93_1541; glucose-6-phosphate isomerase: pgi.
- alpha-D-Glucose 6-phosphate <=> beta-D-Fructose 6-phosphate (R02740, EC 5.3.1.9). Catalysed by glucose-6-phosphate isomerase: pgi.
- Acetate => Acetyl-CoA. ATP + Acetate + CoA <=> AMP + Diphosphate + Acetyl-CoA (R00235, EC 6.2.1.1). Catalysed by acetyl-CoA synthetase: acs (DR93_1526).
- D-Glucose => alpha-D-Glucose 6-phosphate. Protein N(pi)-phospho-L-histidine + D-Glucose <=> Protein histidine + alpha-D-Glucose 6-phosphate (R02738, EC 2.7.1.199). Catalysed by sugar PTS system EIIA component: crr (DR93_1737); glucose PTS system EIICB or EIICBA component: DR93_181.
- Salicin => Salicin 6-phosphate. Protein N(pi)-phospho-L-histidine + Salicin <=> Protein histidine + Salicin 6-phosphate (R04394, EC 2.7.1.-). Catalysed by sugar PTS system EIIA component: crr.
- Arbutin => Arbutin 6-phosphate. Protein N(pi)-phospho-L-histidine + Arbutin <=> Protein histidine + Arbutin 6-phosphate (R05132, EC 2.7.1.-). Catalysed by sugar PTS system EIIA component: crr.

Compounds on the reference map, across all species:
Pyruvate; Acetyl-CoA; D-Glucose; Acetate; Oxaloacetate; Thiamin diphosphate; Phosphoenolpyruvate; Acetaldehyde; D-Fructose 6-phosphate; D-Glucose 1-phosphate; Glycerone phosphate; D-Glyceraldehyde 3-phosphate; (S)-Lactate; 3-Phospho-D-glycerate; beta-D-Glucose; 3-Phospho-D-glyceroyl phosphate; alpha-D-Glucose; D-Fructose 1,6-bisphosphate; Ethanol; 2-Phospho-D-glycerate; alpha-D-Glucose 6-phosphate; 2,3-Bisphospho-D-glycerate; beta-D-Glucose 6-phosphate; Salicin; 2-(alpha-Hydroxyethyl)thiamine diphosphate; Arbutin; Arbutin 6-phosphate; Salicin 6-phosphate; Enzyme N6-(lipoyl)lysine; Enzyme N6-(dihydrolipoyl)lysine; [Dihydrolipoyllysine-residue acetyltransferase] S-acetyldihydrolipoyllysine

The pathway described above: Glycolysis / Gluconeogenesis - Pasteurella multocida ATCC 43137
KEGG pathway pmul00010
Class: Metabolism > Carbohydrate metabolism

Glycolysis is the process of converting glucose into pyruvate and generating small amounts of ATP (energy) and NADH (reducing power). It is a central pathway that produces important precursor metabolites: six-carbon compounds of glucose-6P and fructose-6P and three-carbon compounds of glycerone-P, glyceraldehyde-3P, glycerate-3P, phosphoenolpyruvate, and pyruvate. Acetyl-CoA, another important precursor metabolite, is produced by oxidative decarboxylation of pyruvate. When the enzyme genes of this pathway are examined in completely sequenced genomes, the reaction steps of three-carbon compounds from glycerone-P to pyruvate form a conserved core module, which is found in almost all organisms and which sometimes contains operon structures in bacterial genomes. Gluconeogenesis is a synthesis pathway of glucose from noncarbohydrate precursors. It is essentially a reversal of glycolysis with minor variations of alternative paths.

Modules complete in this genome:
- Glycolysis, core module involving three-carbon compounds (M00002)
- Gluconeogenesis, oxaloacetate => fructose-6P (M00003)
- Pyruvate oxidation, pyruvate => acetyl-CoA (M00307)

Related pathways:
- Citrate cycle (TCA cycle); Pentose phosphate pathway; Starch and sucrose metabolism; Pyruvate metabolism; Propanoate metabolism; Carbon fixation by Calvin cycle
